# Pantothenate and CoA biosynthesis - Acanthamoeba castellanii
KEGG pathway acan00770
Organism: Acanthamoeba castellanii (Eukaryotes > Protists > Amoebozoa > Acanthamoeba)
Projected from a reference pathway through KEGG orthologs, so not all of it need apply to this organism.
Class: Metabolism > Metabolism of cofactors and vitamins

[Pyrimidine degradation, uracil => beta-alanine, thymine => 3-aminoisobutanoate (module M00046, complete in this genome)]
Step 1: Uracil <=> 5,6-Dihydrouracil. 5,6-Dihydrouracil + NADP+ <=> Uracil + NADPH + H+ (R00978, EC 1.3.1.2). Catalysed by dihydropyrimidine dehydrogenase (NADP+): ACA1_192070.
Step 2: 5,6-Dihydrouracil => 3-Ureidopropionate. 5,6-Dihydrouracil + H2O <=> 3-Ureidopropionate (R02269, EC 3.5.2.2). Catalysed by dihydropyrimidinase: ACA1_059520.
Step 3: 3-Ureidopropionate => beta-Alanine. 3-Ureidopropionate + H2O <=> beta-Alanine + CO2 + Ammonia (R00905, EC 3.5.1.6). Catalysed by beta-ureidopropionase: ACA1_295740.
Step 4: New starting compound: Thymine => (R)-5,6-Dihydrothymine. (R)-5,6-Dihydrothymine + NADP+ <=> Thymine + NADPH + H+ (R01415, EC 1.3.1.2). Catalysed by dihydropyrimidine dehydrogenase (NADP+): ACA1_192070.
Step 5: (R)-5,6-Dihydrothymine => (R)-3-Ureidoisobutyrate. (R)-5,6-Dihydrothymine + H2O <=> (R)-3-Ureidoisobutyrate (R03055, EC 3.5.2.2). Catalysed by dihydropyrimidinase: ACA1_059520.
Step 6: (R)-3-Ureidoisobutyrate => (R)-3-Amino-2-methylpropanoate. (R)-3-Ureidoisobutyrate + H2O <=> (R)-3-Amino-2-methylpropanoate + CO2 + Ammonia (R04666, EC 3.5.1.6). Catalysed by beta-ureidopropionase: ACA1_295740.

[Pantothenate biosynthesis, valine/L-aspartate => pantothenate (module M00119, partly present)]
Step 1: L-Valine <=> 3-Methyl-2-oxobutanoic acid. L-Valine + 2-Oxoglutarate <=> 3-Methyl-2-oxobutanoic acid + L-Glutamate (R01214, EC 2.6.1.42). Catalysed by branched-chain amino acid aminotransferase: ACA1_064920, ACA1_202700.
Step 2: 3-Methyl-2-oxobutanoic acid => 2-Dehydropantoate. 5,10-Methylenetetrahydrofolate + 3-Methyl-2-oxobutanoic acid + H2O <=> Tetrahydrofolate + 2-Dehydropantoate (R01226, EC 2.1.2.11). Catalysed by 3-methyl-2-oxobutanoate hydroxymethyltransferase: ACA1_037100.
Step 3: 2-Dehydropantoate <=> (R)-Pantoate. Reaction R02472. No gene is listed for this step.
Step 4: New starting compound: L-Aspartate => beta-Alanine. Reaction R00489. No gene is listed for this step.
Step 5: (R)-Pantoate + beta-Alanine => Pantothenate. ATP + (R)-Pantoate + beta-Alanine <=> AMP + Diphosphate + Pantothenate (R02473, EC 6.3.2.1). Catalysed by pantoate--beta-alanine ligase: ACA1_380860.

[Further reactions]
* Pantetheine 4'-phosphate <=> Dephospho-CoA. ATP + Pantetheine 4'-phosphate <=> Diphosphate + Dephospho-CoA (R03035, EC 2.7.7.3). Catalysed by pantetheine-phosphate adenylyltransferase: ACA1_091640.
* D-4'-Phosphopantothenate => (R)-4'-Phosphopantothenoyl-L-cysteine. ATP + D-4'-Phosphopantothenate + L-Cysteine <=> AMP + Diphosphate + (R)-4'-Phosphopantothenoyl-L-cysteine (R04230, EC 6.3.2.51). Catalysed by phosphopantothenate---cysteine ligase (ATP): ACA1_230520.
* Dephospho-CoA => CoA. ATP + Dephospho-CoA <=> ADP + CoA (R00130, EC 2.7.1.24). Catalysed by dephospho-CoA kinase: ACA1_390770.
* 3-Aminopropanal => beta-Alanine. 3-Aminopropanal + NAD+ + H2O <=> beta-Alanine + NADH + H+ (R00904, EC 1.2.1.3). Catalysed by aldehyde dehydrogenase (NAD+): ACA1_012270, ACA1_049990, ACA1_173970, ACA1_280650.
* CoA + Apo-[acyl-carrier protein] => Acyl-carrier protein + Adenosine 3',5'-bisphosphate. CoA + Apo-[acyl-carrier protein] <=> Adenosine 3',5'-bisphosphate + Acyl-carrier protein (R01625, EC 2.7.8.-). Catalysed by 4'-phosphopantetheinyl transferase: ACA1_038310.

[Modules complete in this genome]
* Pyrimidine degradation, uracil => beta-alanine, thymine => 3-aminoisobutanoate (M00046)
